Other glycan degradation - Caulobacter segnis
KEGG pathway cse00511
Organism: Caulobacter segnis (Prokaryotes > Bacteria > Alphaproteobacteria > Caulobacter)
Genes are placed on KEGG's reference pathway by orthology. The organism may not use every step.
Class: Metabolism > Glycan biosynthesis and metabolism

## Genes
Cseg_1825: Beta-galactosidase [K01190; EC 3.2.1.23]
Cseg_3275: glycoside hydrolase family 2 sugar binding protein [K01190; EC 3.2.1.23]
Cseg_3739: Beta-N-acetylhexosaminidase [K12373; EC 3.2.1.52]
Cseg_1837: glycoside hydrolase family 29 (alpha-L-fucosidase) [K01206; EC 3.2.1.51]
Cseg_1900: Alpha-L-fucosidase [K15923; EC 3.2.1.51]
Cseg_3153: N(4)-(beta-N-acetylglucosaminyl)-L-asparaginase [K01444; EC 3.5.1.26]
